# Pyrimidine metabolism - Coriobacterium glomerans
KEGG pathway cgo00240
Organism: Coriobacterium glomerans (Prokaryotes > Bacteria > Actinomycetota > Coriobacterium)
Projected from a reference pathway through KEGG orthologs, so not all of it need apply to this organism.
Class: Metabolism > Nucleotide metabolism

## Pyrimidine ribonucleotide biosynthesis, UMP => UDP/UTP,CDP/CTP (module M00052, complete in this genome)
(1) UMP <=> UDP. ATP + UMP <=> ADP + UDP (R00158, EC 2.7.4.22). Catalysed by uridylate kinase: Corgl_0886.
(2) UDP <=> UTP. ATP + UDP <=> ADP + UTP (R00156, EC 2.7.4.6). Catalysed by nucleoside-diphosphate kinase: Corgl_1205.
(3) UTP => CTP. ATP + UTP + Ammonia <=> ADP + Orthophosphate + CTP (R00571, EC 6.3.4.2). Catalysed by CTP synthase: Corgl_0751. Alternatively: ATP + UTP + L-Glutamine + H2O <=> ADP + Orthophosphate + CTP + L-Glutamate (R00573, EC 6.3.4.2). Catalysed by CTP synthase: Corgl_0751.
(4) CTP <=> CDP. ATP + CDP <=> ADP + CTP (R00570, EC 2.7.4.6). Catalysed by nucleoside-diphosphate kinase: Corgl_1205.

## De novo pyrimidine biosynthesis, glutamine (+ PRPP) => UMP (module M00051, partly present)
(1) L-Glutamine => Carbamoyl phosphate. 2 ATP + L-Glutamine + HCO3- + H2O <=> 2 ADP + Orthophosphate + L-Glutamate + Carbamoyl phosphate (R00575, EC 6.3.5.5). Catalysed by carbamoyl-phosphate synthase large subunit: Corgl_1768; carbamoyl-phosphate synthase small subunit: Corgl_1769.
(2) Carbamoyl phosphate => N-Carbamoyl-L-aspartate. Carbamoyl phosphate + L-Aspartate <=> Orthophosphate + N-Carbamoyl-L-aspartate (R01397, EC 2.1.3.2). Catalysed by aspartate carbamoyltransferase catalytic subunit: Corgl_1031.
(3) N-Carbamoyl-L-aspartate <=> (S)-Dihydroorotate. (S)-Dihydroorotate + H2O <=> N-Carbamoyl-L-aspartate (R01993, EC 3.5.2.3). Catalysed by dihydroorotase: Corgl_1030.
(4) (S)-Dihydroorotate <=> Orotate. (S)-Dihydroorotate + NAD+ <=> Orotate + H+ + NADH (R01869, EC 1.3.1.14). Catalysed by dihydroorotate dehydrogenase electron transfer subunit: Corgl_1029; dihydroorotate dehydrogenase (NAD+) catalytic subunit: Corgl_1028.
(5) Orotate + 5-Phospho-alpha-D-ribose 1-diphosphate <=> Orotidine 5'-phosphate. Orotidine 5'-phosphate + Diphosphate <=> Orotate + 5-Phospho-alpha-D-ribose 1-diphosphate (R01870, EC 2.4.2.10). Catalysed by orotate phosphoribosyltransferase: Corgl_0130.
(6) Orotidine 5'-phosphate => UMP. Orotidine 5'-phosphate <=> UMP + CO2 (R00965, EC 4.1.1.23). Catalysed by orotidine-5'-phosphate decarboxylase: Corgl_1024.

## Pyrimidine deoxyribonucleotide biosynthesis, UDP => dTTP (module M00938, partly present)
(1) UDP => dUDP. Reaction R02018. No gene is listed for this step.
(2) dUDP <=> dUTP. ATP + dUDP <=> ADP + dUTP (R02331, EC 2.7.4.6). Catalysed by nucleoside-diphosphate kinase: Corgl_1205.
(3) dUTP => dUMP. dUTP + H2O <=> dUMP + Diphosphate (R02100, EC 3.6.1.23). Catalysed by dUTP diphosphatase: Corgl_0969.
(4) dUMP => dTMP. dUMP + 5,10-Methylenetetrahydrofolate <=> Dihydrofolate + dTMP (R02101, EC 2.1.1.45). Catalysed by thymidylate synthase: Corgl_0817.
(5) dTMP => dTDP. ATP + dTMP <=> ADP + dTDP (R02094, EC 2.7.4.9). Catalysed by dTMP kinase: Corgl_0429.
(6) dTDP <=> dTTP. ATP + dTDP <=> ADP + dTTP (R02093, EC 2.7.4.6). Catalysed by nucleoside-diphosphate kinase: Corgl_1205.

## Further reactions
- Uracil => UMP. UMP + Diphosphate <=> Uracil + 5-Phospho-alpha-D-ribose 1-diphosphate (R00966, EC 2.4.2.9). Catalysed by uracil phosphoribosyltransferase: Corgl_0182; pyrimidine operon attenuation protein / uracil phosphoribosyltransferase: Corgl_1032.
- Uridine <=> Uracil. Uridine + Orthophosphate <=> Uracil + alpha-D-Ribose 1-phosphate (R01876, EC 2.4.2.2, 2.4.2.3). Catalysed by pyrimidine-nucleoside phosphorylase: Corgl_0515; uridine phosphorylase: Corgl_1025.
- dUMP => dUDP. ATP + dUMP <=> ADP + dUDP (R02098, EC 2.7.4.9). Catalysed by dTMP kinase: Corgl_0429.
- Deoxyuridine <=> Uracil. Deoxyuridine + Orthophosphate <=> Uracil + 2-Deoxy-D-ribose 1-phosphate (R02484, EC 2.4.2.2, 2.4.2.3). Catalysed by pyrimidine-nucleoside phosphorylase: Corgl_0515; uridine phosphorylase: Corgl_1025.
- Thymidine <=> Thymine + 2-Deoxy-D-ribose 1-phosphate. Thymidine + Orthophosphate <=> Thymine + 2-Deoxy-D-ribose 1-phosphate (R01570, EC 2.4.2.2). Catalysed by pyrimidine-nucleoside phosphorylase: Corgl_0515.
- dTTP => dTMP. dTTP + H2O <=> dTMP + Diphosphate (R11323, EC 3.6.1.-). Catalysed by nucleoside triphosphate pyrophosphatase: Corgl_0745.
- UTP => UMP. UTP + H2O <=> UMP + Diphosphate (R00662, EC 3.6.1.-). Catalysed by nucleoside triphosphate pyrophosphatase: Corgl_0745.
- UTP => dUTP. UTP + Formate <=> dUTP + CO2 + H2O (R11635, EC 1.1.98.6). Catalysed by ribonucleoside-triphosphate reductase (formate): Corgl_0678.
- CTP => CMP. CTP + H2O <=> CMP + Diphosphate (R00515, EC 3.6.1.-). Catalysed by nucleoside triphosphate pyrophosphatase: Corgl_0745.
- Cytosine <=> Cytidine. Cytidine + Orthophosphate <=> Cytosine + alpha-D-Ribose 1-phosphate (R02296, EC 2.4.2.2). Catalysed by pyrimidine-nucleoside phosphorylase: Corgl_0515.
- CMP <=> CDP. ATP + CMP <=> ADP + CDP (R00512, EC 2.7.4.25). Catalysed by CMP/dCMP kinase: Corgl_0906.
- dCDP <=> dCTP. ATP + dCDP <=> ADP + dCTP (R02326, EC 2.7.4.6). Catalysed by nucleoside-diphosphate kinase: Corgl_1205.
- dCMP <=> dCDP. ATP + dCMP <=> ADP + dCDP (R01665, EC 2.7.4.25). Catalysed by CMP/dCMP kinase: Corgl_0906.
- 2'-Deoxy-5-hydroxymethylcytidine-5'-diphosphate => 2'-Deoxy-5-hydroxymethylcytidine-5'-triphosphate. 2'-Deoxy-5-hydroxymethylcytidine-5'-diphosphate + ATP <=> 2'-Deoxy-5-hydroxymethylcytidine-5'-triphosphate + ADP (R00139, EC 2.7.4.6). Catalysed by nucleoside-diphosphate kinase: Corgl_1205.
- Deoxycytidine => Deoxyuridine. Deoxycytidine + H2O <=> Deoxyuridine + Ammonia (R02485, EC 3.5.4.5). Catalysed by cytidine deaminase: Corgl_0516.
- dCTP => dUTP. dCTP + H2O <=> dUTP + Ammonia (R02325, EC 3.5.4.13). Catalysed by dCTP deaminase: Corgl_0269.
- Cytidine => Uridine. Cytidine + H2O <=> Uridine + Ammonia (R01878, EC 3.5.4.5). Catalysed by cytidine deaminase: Corgl_0516.
- CTP => dCTP. CTP + Formate <=> dCTP + CO2 + H2O (R11636, EC 1.1.98.6). Catalysed by ribonucleoside-triphosphate reductase (formate): Corgl_0678.

## Compounds on the reference map, across all species
UDP; DNA; RNA; CMP; CTP; L-Glutamine; UTP; Urea; beta-Alanine; UMP; Uracil; CDP; 5-Phospho-alpha-D-ribose 1-diphosphate; Carbamoyl phosphate; Thymine; Thymidine; 3-Oxopropanoate; dCMP; Orotate; Uridine; (S)-Dihydroorotate; dTDP; dTMP; dUMP; Cytosine; Malonate; 5,6-Dihydrouracil; N-Carbamoyl-L-aspartate; dCTP; dTTP; dUTP; Cytidine; Deoxyuridine; 2-Deoxy-D-ribose 1-phosphate; dCDP; Barbiturate; Deoxycytidine; 3',5'-Cyclic CMP; 3-Hydroxypropanoate; Orotidine 5'-phosphate; Pseudouridine 5'-phosphate; (R)-3-Amino-2-methylpropanoate; dUDP; 3'-UMP; Carbamate; Pseudouridine; Methylmalonate; 2',3'-Cyclic CMP; 2',3'-Cyclic UMP; 5-Methylcytosine; 3-Ureidopropionate; 5-Hydroxymethyldeoxycytidylate; 5-Methylbarbiturate; 3'-CMP; P1,P4-Bis(5'-uridyl) tetraphosphate; 2'-Deoxy-5-hydroxymethylcytidine-5'-diphosphate; 2'-Deoxy-5-hydroxymethylcytidine-5'-triphosphate; 3-Oxo-3-ureidopropanoate; (Z)-3-Ureidoacrylate peracid; (Z)-3-Peroxyaminoacrylate; Aminoacrylate; Ureidoacrylate; 3-Oxo-3-ureidoisobutyrate; (R)-5,6-Dihydrothymine; (R)-3-Ureidoisobutyrate; 3',5'-Cyclic UMP

## Modules complete in this genome
- Pyrimidine ribonucleotide biosynthesis, UMP => UDP/UTP,CDP/CTP (M00052)

## Related pathways
- Pentose phosphate pathway; Arginine biosynthesis; Alanine, aspartate and glutamate metabolism; Valine, leucine and isoleucine degradation; beta-Alanine metabolism
